Thiamine metabolism in Palaeococcus pacificus DY20341
Subsystem of KBase model GCF_000725425.1, a genome-scale metabolic model of Palaeococcus pacificus DY20341. It holds 6 reactions and 5 genes.
The model file names no subsystems; reactions are grouped by the subsystem or pathway that their identifiers have in BiGG, VMH, KEGG or MetaCyc, so a group may be only a fragment of its pathway.

- ATP + Toxopyrimidine <-> ADP + H+ + 4-Amino-5-phosphomethyl-2-methylpyrimidine in the cytosol. ATP:4-amino-5-hydroxymethyl-2-methylpyrimidine 5-phosphotransferase (EC 2.7.1.49), encoded by thiD [PAP_RS03960]. KEGG R03471.
- ATP + H+ + 4-Amino-5-phosphomethyl-2-methylpyrimidine <-> ADP + 4-Amino-2-methyl-5-diphosphomethylpyrimidine in the cytosol. ATP:4-amino-2-methyl-5-phosphomethylpyrimidine phosphotransferase (EC 2.7.4.7), encoded by thiD [PAP_RS03960]. KEGG R04509.
- 4-Methyl-5--2-phosphoethyl-thiazole + 4-Amino-2-methyl-5-diphosphomethylpyrimidine <-> PPi + Thiamine phosphate in the cytosol. 2-methyl-4-amino-5-hydroxymethylpyrimidine-diphosphate:4-methyl-5-(2-phosphoethyl)-thiazole 2-methyl-4-aminopyridine-5-methenyltransferase (EC 2.5.1.3), encoded by PAP_RS09465 or thiE [PAP_RS03955]. KEGG R03223.
- ATP + H+ + Thiamine phosphate <-> ADP + TPP in the cytosol. ATP:thiamin-phosphate phosphotransferase (EC 2.7.4.16), encoded by PAP_RS03430. KEGG R00617.
- ATP + 4-Methyl-5--2-hydroxyethyl-thiazole <-> ADP + H+ + 4-Methyl-5--2-phosphoethyl-thiazole in the cytosol. ATP:4-methyl-5-(2-hydroxyethyl)-thiazole 2-phosphotransferase (EC 2.7.1.50), encoded by thiM [PAP_RS03950]. KEGG R04448.
- Pyruvate + H+ + Glyceraldehyde3-phosphate -> CO2 + 1-deoxy-D-xylulose5-phosphate in the cytosol. 1-Deoxy-D-xylulose-5-phosphate pyruvate-lyase (carboxylating) (EC 2.2.1.7), no gene assigned. KEGG R05636.